7-cyano-7-deazaguanine biosynthesis in Syntrophobotulus glycolicus DSM 8271

Class: Purine metabolism. Proteins placed by automatic annotation (unreviewed entries).

Member: 6-carboxytetrahydropterin synthase (EC 4.1.2.50). Genes: Sgly_3109 (F0T105)
  7,8-dihydroneopterin 3'-triphosphate + H2O = 6-carboxy-5,6,7,8-tetrahydropterin + triphosphate + acetaldehyde + 2 H(+) [RHEA:27966]
Member: 7-carboxy-7-deazaguanine synthase (EC 4.3.99.3). Genes: queE (Sgly_3108, F0T104)
  6-carboxy-5,6,7,8-tetrahydropterin + H(+) = 7-carboxy-7-carbaguanine + NH4(+) [RHEA:27974]
Member: 7-cyano-7-deazaguanine synthase (EC 6.3.4.20). Genes: queC (Sgly_3110, F0T106)
  7-carboxy-7-carbaguanine + NH4(+) + 2 ATP = 7-cyano-7-carbaguanine + 2 AMP + 2 diphosphate + 2 H(+) [RHEA:27982]
